Purine and Pyrimidine Biosynthesis in Pseudoruegeria marinistellae SF 16
Subsystem of EMBL GEMs Pseudoruegeria marinistellae SF 16, a genome-scale metabolic model of Pseudoruegeria marinistellae SF 16. It holds 20 reactions and 20 genes.
The model file names no subsystems; reactions are grouped by the subsystem or pathway that their identifiers have in BiGG, VMH, KEGG or MetaCyc, so a group may be only a fragment of its pathway.

1. Adenylosuccinate synthase, EC 6.3.4.4
   L-Aspartate + GTP + IMP -> N6-(1,2-Dicarboxyethyl)-AMP + GDP + 2 H+ + Phosphate  (cytosol)
   Genes: WP_068109957.1

2. Adenylsuccinate lyase, EC 4.3.2.2
   N6-(1,2-Dicarboxyethyl)-AMP <-> AMP + Fumarate  (cytosol)
   Genes: WP_068117011.1

3. Adenylosuccinate lyase, EC 4.3.2.2
   (S)-2-[5-Amino-1-(5-phospho-D-ribosyl)imidazole-4-carboxamido]succinate <-> 5-Amino-1-(5-Phospho-D-ribosyl)imidazole-4-carboxamide + Fumarate  (cytosol)
   Genes: WP_068117011.1

4. Phosphoribosylaminoimidazolecarboxamide formyltransferase, EC 2.1.2.3
   10-Formyltetrahydrofolate + 5-Amino-1-(5-Phospho-D-ribosyl)imidazole-4-carboxamide <-> 5-Formamido-1-(5-phospho-D-ribosyl)imidazole-4-carboxamide + 5,6,7,8-Tetrahydrofolate  (cytosol)
   Genes: WP_068119351.1

5. IMP cyclohydrolase, EC 3.5.4.10
   H2O + IMP <-> 5-Formamido-1-(5-phospho-D-ribosyl)imidazole-4-carboxamide  (cytosol)
   Genes: WP_068119351.1

6. Phosphoribosylglycinamide formyltransferase, EC 2.1.2.2
   10-Formyltetrahydrofolate + N1-(5-Phospho-D-ribosyl)glycinamide <-> N2-Formyl-N1-(5-phospho-D-ribosyl)glycinamide + H+ + 5,6,7,8-Tetrahydrofolate  (cytosol)
   Genes: WP_078059099.1

7. Phosphoribosylformylglycinamidine synthase, EC 6.3.5.3
   ATP + N2-Formyl-N1-(5-phospho-D-ribosyl)glycinamide + L-Glutamine + H2O -> ADP + 2-(Formamido)-N1-(5-phospho-D-ribosyl)acetamidine + L-Glutamate + H+ + Phosphate  (cytosol)
   Genes: WP_068110371.1

8. Phosphoribosylaminoimidazole synthase, EC 6.3.3.1
   ATP + 2-(Formamido)-N1-(5-phospho-D-ribosyl)acetamidine -> ADP + 5-amino-1-(5-phospho-D-ribosyl)imidazole + 2 H+ + Phosphate  (cytosol)
   Genes: WP_068111385.1

9. Aspartate carbamoyltransferase, EC 2.1.3.2
   L-Aspartate + Carbamoyl phosphate -> N-Carbamoyl-L-aspartate + H+ + Phosphate  (cytosol)
   Genes: WP_068108866.1

10. Dihydroorotase, EC 3.5.2.3
   (S)-Dihydroorotate + H2O <-> N-Carbamoyl-L-aspartate + H+  (cytosol)
   Genes: WP_068108857.1 or WP_068113241.1 or WP_068117336.1

11. CTP synthase (glutamine), EC 6.3.4.2
   ATP + L-Glutamine + H2O + UTP -> ADP + CTP + L-Glutamate + 2 H+ + Phosphate  (cytosol)
   Genes: WP_068109951.1

12. Dihydoorotic acid dehydrogenase (quinone8)
   (S)-Dihydroorotate + Ubiquinone-8 -> Orotate + Ubiquinol-8  (cytosol)

13. Orotate phosphoribosyltransferase, EC 2.4.2.10
   Orotidine 5'-phosphate + Diphosphate <-> Orotate + 5-Phospho-alpha-D-ribose 1-diphosphate  (cytosol)
   Genes: WP_068112565.1

14. Glutamine phosphoribosyldiphosphate amidotransferase, EC 2.4.2.14
   L-Glutamine + H2O + 5-Phospho-alpha-D-ribose 1-diphosphate -> L-Glutamate + Diphosphate + 5-Phospho-beta-D-ribosylamine  (cytosol)
   Genes: WP_068117099.1

15. Phosphoribosylglycinamide synthase, EC 6.3.4.13
   ATP + Glycine + 5-Phospho-beta-D-ribosylamine <-> ADP + N1-(5-Phospho-D-ribosyl)glycinamide + H+ + Phosphate  (cytosol)
   Genes: WP_068111385.1 or WP_068113606.1

16. IMP dehydrogenase, EC 1.1.1.205
   H2O + IMP + NAD+ -> H+ + NADH + Xanthosine 5'-phosphate  (cytosol)
   Genes: WP_068114830.1 or WP_068117032.1

17. GMP synthase, EC 6.3.5.2
   ATP + Ammonium + Xanthosine 5'-phosphate -> AMP + GMP + 2 H+ + Diphosphate  (cytosol)
   Genes: WP_068118404.1

18. GMP synthase, EC 6.3.5.2
   ATP + L-Glutamine + H2O + Xanthosine 5'-phosphate -> AMP + L-Glutamate + GMP + 2 H+ + Diphosphate  (cytosol)
   Genes: WP_068114519.1 or WP_068118404.1

19. Orotidine-5'-phosphate decarboxylase, EC 4.1.1.23
   H+ + Orotidine 5'-phosphate -> CO2 + UMP  (cytosol)
   Genes: WP_068118427.1

20. Phosphoribosylaminoimidazolesuccinocarboxamide synthase, EC 6.3.2.6
   5-amino-1-(5-phospho-D-ribosyl)imidazole-4-carboxylate + L-Aspartate + ATP -> (S)-2-[5-Amino-1-(5-phospho-D-ribosyl)imidazole-4-carboxamido]succinate + ADP + H+ + Phosphate  (cytosol)
   Genes: WP_068111412.1

Genes: WP_068117011.1, WP_068109957.1, WP_068119351.1, WP_068108866.1, WP_068109951.1, WP_068108857.1, WP_068113241.1, WP_068117336.1, WP_078059099.1, WP_068117099.1, WP_068118404.1, WP_068114519.1, WP_068114830.1, WP_068117032.1, WP_068118427.1, WP_068112565.1, WP_068111385.1, WP_068113606.1, WP_068111412.1, WP_068110371.1